Organism: Cucumis melo
Source: PlantRegMap
Method: promoter scan with the factor's binding motif, no further support

Genes with the motif in their promoter (183):
MELO3C000197, MELO3C002103, MELO3C002104, MELO3C002234, MELO3C002513, MELO3C002902, MELO3C003199, MELO3C003348, MELO3C003481, MELO3C003560, MELO3C003579, MELO3C003873, MELO3C004040, MELO3C004212, MELO3C004356, MELO3C004944, MELO3C004954, MELO3C005231, MELO3C005617, MELO3C005725, MELO3C005749, MELO3C006131, MELO3C006333, MELO3C006408, MELO3C006426,
MELO3C006511, MELO3C006757, MELO3C006984, MELO3C007094, MELO3C007117, MELO3C007194, MELO3C007282, MELO3C007368, MELO3C007810, MELO3C007919, MELO3C008004, MELO3C008177, MELO3C008675, MELO3C008794, MELO3C008847, MELO3C008911, MELO3C009016, MELO3C009151, MELO3C009154, MELO3C009276, MELO3C009381, MELO3C009468, MELO3C009651, MELO3C009758, MELO3C009793,
MELO3C009813, MELO3C010038, MELO3C010393, MELO3C010640, MELO3C010724, MELO3C010905, MELO3C011007, MELO3C011573, MELO3C011626, MELO3C011723, MELO3C011753, MELO3C011777, MELO3C011863, MELO3C011978, MELO3C011984, MELO3C012122, MELO3C012130, MELO3C012227, MELO3C012232, MELO3C012327, MELO3C012332, MELO3C012484, MELO3C012547, MELO3C012710, MELO3C012715,
MELO3C012928, MELO3C013276, MELO3C013608, MELO3C013714, MELO3C013742, MELO3C013748, MELO3C013835, MELO3C013867, MELO3C013881, MELO3C013913, MELO3C013916, MELO3C014047, MELO3C014241, MELO3C014249, MELO3C014280, MELO3C014348, MELO3C014522, MELO3C014607, MELO3C014608, MELO3C014779, MELO3C014905, MELO3C015153, MELO3C015387, MELO3C015457, MELO3C015499,
MELO3C015842, MELO3C015910, MELO3C015934, MELO3C015957, MELO3C015989, MELO3C016006, MELO3C016034, MELO3C016286, MELO3C016899, MELO3C016956, MELO3C017029, MELO3C017105, MELO3C017303, MELO3C017722, MELO3C017777, MELO3C018503, MELO3C018670, MELO3C018729, MELO3C018736, MELO3C018764, MELO3C019112, MELO3C019354, MELO3C019427, MELO3C019609, MELO3C019882,
MELO3C020115, MELO3C020179, MELO3C020313, MELO3C020460, MELO3C020468, MELO3C020570, MELO3C020676, MELO3C020719, MELO3C021294, MELO3C021315, MELO3C021329, MELO3C021369, MELO3C021472, MELO3C021666, MELO3C021748, MELO3C021786, MELO3C021996, MELO3C022019, MELO3C022236, MELO3C022244, MELO3C022343, MELO3C022450, MELO3C022779, MELO3C022935, MELO3C023054,
MELO3C023321, MELO3C023327, MELO3C023595, MELO3C023597, MELO3C023872, MELO3C024243, MELO3C024357, MELO3C024410, MELO3C024453, MELO3C024470, MELO3C024539, MELO3C024715, MELO3C024863, MELO3C025197, MELO3C025306, MELO3C025356, MELO3C025391, MELO3C025512, MELO3C025593, MELO3C025649, MELO3C025853, MELO3C025867, MELO3C025914, MELO3C026234, MELO3C026235,
MELO3C026279, MELO3C026280, MELO3C026454, MELO3C026641, MELO3C026721, MELO3C026737, MELO3C027079, MELO3C027367

Regulon: MELO3C002370 targets
